One subsystem of Chlorella Ohadii GEM (fayazsoleymani/c_ohadii_GEM), a genome-scale metabolic model of Chlorella ohadii: 5 reactions and 8 genes.
The model file names no subsystems; reactions are grouped by the subsystem or pathway that their identifiers have in BiGG, VMH, KEGG or MetaCyc, so a group may be only a fragment of its pathway.

1. lauroyl-CoA acetyl-CoA acyltransferase, EC 2.3.1.16
   CoA [cytoplasm] + 3-oxomyristoyl-CoA [cytoplasm] => pmet_RXN-14268 [0]
   Genes: KAI7843663.1 or KAI7840879.1 or KAI7842236.1 or KAI7843662.1 or KAI7840880.1
   KEGG R03858

2. 2.3.1.155-RXN
   3-oxopalmitoyl-CoA [cytoplasm] + CoA [cytoplasm] => pmet_2.3.1.155-RXN [0]
   Genes: KAI7843663.1 or KAI7840879.1 or KAI7842236.1 or KAI7843662.1 or KAI7840880.1
   KEGG R03991

3. RXN-12507
   (S)-3-hydroxytetradecanoyl-CoA [cytoplasm] + NAD+ [cytoplasm] => pmet_RXN-12507 [0]
   Genes: KAI7835999.1 or KAI7838795.1
   KEGG R04739

4. (E)-hexadec-2-enoyl-CoA hydratase_mitochondrion, EC 4.2.1.17
   H2O [mitochondrion] + (2E)-hexadecenoyl-CoA [mitochondrion] => pmet_RXN-14272 [0]
   Genes: KAI7835999.1 or KAI7838795.1 or KAI7838571.1
   KEGG R04738

5. trans-tetradec-2-enoyl-CoA hydratase_mitochondrion, EC 4.2.1.17
   H2O [mitochondrion] + (2E)-tetradec-2-enoyl-CoA [mitochondrion] => pmet_RXN-14273 [0]
   Genes: KAI7835999.1 or KAI7838795.1 or KAI7838571.1
   KEGG R04740

Subsystem: (8E,10E)-dodeca-8,10-dienol biosynthesis